Isopentenyl diphosphate biosynthesis via DXP pathway in Schaalia cardiffensis F0333

Class: Isoprenoid biosynthesis. Proteins placed by automatic annotation (unreviewed entries).

Sub-pathway: isopentenyl diphosphate from 1-deoxy-D-xylulose 5-phosphate
Step 1 of 6: 1-deoxy-D-xylulose-5-phosphate reductoisomerase (EC 1.1.1.267). Genes: dxr (HMPREF9004_1554, N6WBR2)
  2-C-methyl-D-erythritol 4-phosphate + NADP(+) = 1-deoxy-D-xylulose 5-phosphate + NADPH + H(+) [RHEA:13717]
Step 3 of 6: 4-(cytidine 5'-diphospho)-2-C-methyl-D-erythritol kinase (EC 2.7.1.148). Genes: ispE (HMPREF9004_1906, N6WAT6)
  4-CDP-2-C-methyl-D-erythritol + ATP = 4-CDP-2-C-methyl-D-erythritol 2-phosphate + ADP + H(+) [RHEA:18437]
Step 4 of 6: 2-C-methyl-D-erythritol 2,4-cyclodiphosphate synthase (EC 4.6.1.12). Genes: ispF (HMPREF9004_1111, N6X418)
  4-CDP-2-C-methyl-D-erythritol 2-phosphate = 2-C-methyl-D-erythritol 2,4-cyclic diphosphate + CMP [RHEA:23864]
Step 5 of 6: (E)-4-hydroxy-3-methylbut-2-enyl-diphosphate synthase (flavodoxin) (EC 1.17.7.3). Genes: ispG (HMPREF9004_1551, N6X1K1)
  (2E)-4-hydroxy-3-methylbut-2-enyl diphosphate + oxidized [flavodoxin] + H2O + 2 H(+) = 2-C-methyl-D-erythritol 2,4-cyclic diphosphate + reduced [flavodoxin] [RHEA:43604]
Step 6 of 6: 4-hydroxy-3-methylbut-2-enyl diphosphate reductase (EC 1.17.7.4). Genes: ispH (HMPREF9004_0364, N6WFL1)
  isopentenyl diphosphate + 2 oxidized [2Fe-2S]-[ferredoxin] + H2O = (2E)-4-hydroxy-3-methylbut-2-enyl diphosphate + 2 reduced [2Fe-2S]-[ferredoxin] + 2 H(+) [RHEA:24488]
  dimethylallyl diphosphate + 2 oxidized [2Fe-2S]-[ferredoxin] + H2O = (2E)-4-hydroxy-3-methylbut-2-enyl diphosphate + 2 reduced [2Fe-2S]-[ferredoxin] + 2 H(+) [RHEA:24825]
